Organism: Pinus pinaster. Proteins placed by automatic annotation (unreviewed entries).

Sub-pathway: L-glutamate from 2-oxoglutarate and L-glutamine (NAD(+) route)
Step 1 of 1: glutamate synthase (NADH) (EC 1.4.1.14). Genes: A0A3G1HH65
  2 L-glutamate + NAD(+) = L-glutamine + 2-oxoglutarate + NADH + H(+) [RHEA:13753]

Pathway: L-glutamate biosynthesis via GLT pathway (amino-acid biosynthesis) in Pinus pinaster.
